Organism: Fibroporia radiculosa. Proteins placed by automatic annotation (unreviewed entries).

Sub-pathway: D-glyceraldehyde 3-phosphate and glycerone phosphate from D-glucose
Step 1 of 4: hexokinase (EC 2.7.1.1). Genes: FIBRA_03426 (J4I9L6)
  a D-hexose + ATP = a D-hexose 6-phosphate + ADP + H(+) [RHEA:22740]
  D-fructose + ATP = D-fructose 6-phosphate + ADP + H(+) [RHEA:16125]
Step 2 of 4: glucose-6-phosphate isomerase (EC 5.3.1.9). Genes: pgi (FIBRA_01802, J4GLE4)
  alpha-D-glucose 6-phosphate = beta-D-fructose 6-phosphate [RHEA:11816]
Step 3 of 4: 6-phosphofructokinase (EC 2.7.1.11). Genes: FIBRA_02126 (J4H1N8)
  beta-D-fructose 6-phosphate + ATP = beta-D-fructose 1,6-bisphosphate + ADP + H(+) [RHEA:16109]
Step 4 of 4: fructose-bisphosphate aldolase (EC 4.1.2.13). Genes: FIBRA_00752 (J4HS49)
  beta-D-fructose 1,6-bisphosphate = D-glyceraldehyde 3-phosphate + dihydroxyacetone phosphate [RHEA:14729]

Sub-pathway: D-glyceraldehyde 3-phosphate from glycerone phosphate
Step 1 of 1: triose-phosphate isomerase (EC 5.3.1.1). Genes: FIBRA_03857 (J4GNQ3)
  D-glyceraldehyde 3-phosphate = dihydroxyacetone phosphate [RHEA:18585]

Sub-pathway: pyruvate from D-glyceraldehyde 3-phosphate
Step 1 of 5: glyceraldehyde-3-phosphate dehydrogenase (phosphorylating) (EC 1.2.1.12); glyceraldehyde-3-phosphate dehydrogenase (NAD(P)(+)) (phosphorylating) (EC 1.2.1.59). Genes: FIBRA_08136 (J4GGK8)
  D-glyceraldehyde 3-phosphate + phosphate + NAD(+) = (2R)-3-phospho-glyceroyl phosphate + NADH + H(+) [RHEA:10300]
Step 3 of 5: phosphoglycerate mutase (2,3-diphosphoglycerate-dependent) (EC 5.4.2.11); phosphoglycerate mutase (2,3-diphosphoglycerate-independent) (EC 5.4.2.12). Genes: FIBRA_00845 (J4GIR2)
  (2R)-2-phosphoglycerate = (2R)-3-phosphoglycerate [RHEA:15901]
Step 4 of 5: phosphopyruvate hydratase (EC 4.2.1.11). Genes: FIBRA_04869 (J4IAE3)
  (2R)-2-phosphoglycerate = phosphoenolpyruvate + H2O [RHEA:10164]
Step 5 of 5: pyruvate kinase (EC 2.7.1.40). Genes: FIBRA_00290 (J7SC03)
  pyruvate + ATP = phosphoenolpyruvate + ADP + H(+) [RHEA:18157]

Not placed at a step:
Other members. Genes: FIBRA_06174 (J4HYP7)

Pathway: glycolysis (carbohydrate degradation) in Fibroporia radiculosa.
